superpathway of pyrimidine ribonucleotides de novo biosynthesis

Organism: Yersinia pestis CO92
Source: YPES214092Cyc 21.5 (computationally predicted pathway/genome database)

Identifier: PWY0-162
Synonyms: pyrimidine biosynthesis
Pathway class: Pyrimidine Ribonucleotides De Novo Biosynthesis
Part of: superpathway of histidine, purine, and pyrimidine biosynthesis; superpathway of pyrimidine deoxyribonucleotides de novo biosynthesis
Sub-pathways: UTP and CTP de novo biosynthesis; UMP biosynthesis
Linked pathways: L-glutamine -> glutamine biosynthesis I; 5-phospho-α-D-ribose 1-diphosphate -> PRPP Biosynthesis
Evidence: computational

Steps:
[UMP biosynthesis]
1. 2 ATP + L-glutamine + hydrogen carbonate + H2O => L-glutamate + carbamoyl-phosphate + 2 ADP + phosphate + 2 H+ (EC 6.3.5.5; CARBPSYN-RXN)
   enzyme: carbamoyl phosphate synthase small subunit, encoded by carA (YPO0481)
   enzyme: carbamoyl phosphate synthase large subunit, encoded by carB (YPO0482)
2. L-aspartate + carbamoyl-phosphate => H+ + N-carbamoyl-L-aspartate + phosphate (EC 2.1.3.2; ASPCARBTRANS-RXN)
   enzyme: aspartate carbamoyltransferase, encoded by pyrB (YPO3588), pyrI (YPO3589)
3. H+ + N-carbamoyl-L-aspartate => (S)-dihydroorotate + H2O (EC 3.5.2.3; DIHYDROOROT-RXN)
   enzyme: dihydroorotase, encoded by pyrC (YPO1587)
4. a ubiquinone + (S)-dihydroorotate [in] => an ubiquinol + orotate [in] (EC 1.3.5.2; RXN0-6491)
   enzyme: dihydroorotate dehydrogenase 2, encoded by pyrD (YPO1415)
5. 5-phospho-α-D-ribose 1-diphosphate + orotate => orotidine 5'-phosphate + diphosphate (EC 2.4.2.10; OROPRIBTRANS-RXN)
   enzyme: orotate phosphoribosyltransferase, encoded by pyrE (YPO0045)
6. H+ + orotidine 5'-phosphate => CO2 + UMP (EC 4.1.1.23; OROTPDECARB-RXN)
   enzyme: orotidine 5'-phosphate decarboxylase, encoded by pyrF (YPO2227)
[UTP and CTP de novo biosynthesis]
7. ATP + UMP => ADP + UDP (EC 2.7.4.22, 2.7.4.14; RXN-12002)
   enzyme: cytidylate kinase, encoded by cmk (YPO1391)
   enzyme: uridylate kinase, encoded by pyrH (YPO1046)
8. UDP + ATP => UTP + ADP (EC 2.7.4.6; UDPKIN-RXN)
   enzyme: nucleoside diphosphate kinase, encoded by ndk (YPO2883)
9. ATP + UTP + L-glutamine + H2O => 2 H+ + ADP + phosphate + CTP + L-glutamate (EC 6.3.4.2; CTPSYN-RXN)
   enzyme: CTP synthetase, encoded by pyrG (YPO3377)

Genes (12): carA, carB, pyrB, pyrI, pyrC, pyrD, pyrE, pyrF, cmk, pyrH, ndk, pyrG
